Glycolysis in Paraflavitalea soli 5GH32-13

Genome GCF_003555545.1 (Bacteroidota); 13 of 18 orthologous groups present.

- Glk, Glucokinase (COG0837; EC 2.7.1.2): D3H65_RS03865 (WP_245999678.1, 349 aa)
- Pgi, Glucose-6-phosphate isomerase (COG0166; EC 5.3.1.9): D3H65_RS07115 (WP_119049594.1, 550 aa)
- OxdD, Oxalate decarboxylase/archaeal phosphoglucose isomerase (COG2140; EC 5.3.1.9): D3H65_RS23900 (WP_119052726.1, 345 aa)
- PfkA, 6-phosphofructokinase, ATP- or PPi-dependent (COG0205; EC 2.7.1.11;EC 2.7.1.90): D3H65_RS02900 (WP_119048816.1, 327 aa)
- RbsK, 6-phosphofructokinase, ribokinase family (COG0524; EC 2.7.1.11): D3H65_RS17405 (WP_119051524.1, 340 aa), D3H65_RS24310 (WP_119052795.1, 308 aa)
- Fba, Fructose bisphosphate aldolase, class II (COG0191; EC 4.1.2.13): D3H65_RS30840 (WP_119053998.1, 355 aa)
- FbaB, Fructose bisphosphate aldolase, class IA (COG1830; EC 4.1.2.13): D3H65_RS30835 (WP_119053997.1, 352 aa)
- TpiA, Triosephosphate isomerase (COG0149; EC 5.3.1.1): D3H65_RS03195 (WP_119048873.1, 253 aa)
- GapA, Glyceraldehyde-3-phosphate dehydrogenase (COG0057; EC 1.2.1.12): D3H65_RS01640 (WP_119048588.1, 326 aa), D3H65_RS18635 (WP_119051753.1, 337 aa), D3H65_RS31760 (WP_119054165.1, 331 aa)
- Pgk, 3-phosphoglycerate kinase (COG0126; EC 2.7.2.3): D3H65_RS18630 (WP_119051752.1, 398 aa)
- GpmI, Phosphoglycerate mutase, BPG-independent (COG0696; EC 5.4.2.12): D3H65_RS26205 (WP_119053137.1, 507 aa)
- Eno, Enolase (COG0148; EC 4.2.1.11): D3H65_RS24810 (WP_119052884.1, 429 aa)
- PykF, Pyruvate kinase (COG0469; EC 2.7.1.40): D3H65_RS02895 (WP_211345609.1, 497 aa)
Not found in this genome: Hxk (COG5026), Pfk2 (COG4809), Fba1 (COG3588), GpmA (COG0588), ApgM (COG3635)
